Malonyl-CoA biosynthesis in Halalkalibacillus sediminis

Class: Lipid metabolism. Proteins placed by automatic annotation (unreviewed entries).

Sub-pathway: malonyl-CoA from acetyl-CoA
Step 1 of 1: biotin carboxylase (EC 6.3.4.14). Genes: accC (CEY16_04165, A0A2I0QX81)
  N(6)-biotinyl-L-lysyl-[protein] + hydrogencarbonate + ATP = N(6)-carboxybiotinyl-L-lysyl-[protein] + ADP + phosphate + H(+) [RHEA:13501]
Step 1 of 1: acetyl-CoA carboxytransferase (EC 2.1.3.15). Genes: accA (CEY16_05895, A0A2I0QY55), accD (CEY16_05900, A0A2I0QY60)
  N(6)-carboxybiotinyl-L-lysyl-[protein] + acetyl-CoA = N(6)-biotinyl-L-lysyl-[protein] + malonyl-CoA [RHEA:54728]
